# N-Glycan biosynthesis - Chenopodium album (lamb's quarters)
KEGG pathway calb00510
Organism: Chenopodium album (lamb's quarters)
Projected from a reference pathway through KEGG orthologs, so not all of it need apply to this organism.
Only part of this genome's gene assignments is listed here.
Class: Metabolism > Glycan biosynthesis and metabolism

Reactions
* (GlcNAc)2 (Man)1 (PP-Dol)1 => (GlcNAc)2 (Man)2 (PP-Dol)1. GDP-D-mannose + G00003 <=> GDP + G00004 (R05973, EC 2.4.1.132). Catalysed by alpha-1,3/alpha-1,6-mannosyltransferase: LOC145576691 (145576691), LOC145604923 (145604923), LOC145627112 (145627112).
* (GlcNAc)2 (Man)2 (PP-Dol)1 => (GlcNAc)2 (Man)3 (PP-Dol)1. GDP-D-mannose + G00004 <=> GDP + G00005 (R06238, EC 2.4.1.257). Catalysed by alpha-1,3/alpha-1,6-mannosyltransferase: LOC145576691, LOC145604923, LOC145627112.
* (GlcNAc)4 (Man)3 (Asn)1 => (GlcNAc)5 (Man)3 (Asn)1. UDP-N-acetyl-D-glucosamine + G00015 <=> UDP + G00019 (R05986, EC 2.4.1.144). Catalysed by beta-1,4-mannosyl-glycoprotein beta-1,4-N-acetylglucosaminyltransferase: LOC145582785 (145582785), LOC145601590 (145601590), LOC145640997 (145640997).
* (Glc)3 (GlcNAc)2 (Man)9 (PP-Dol)1 + Protein asparagine => Dolichyl diphosphate + (Glc)3 (GlcNAc)2 (Man)9 (Asn)1. Protein asparagine + G00008 <=> Dolichyl diphosphate + G00009 (R05976, EC 2.4.99.18). Catalysed by dolichyl-diphosphooligosaccharide---protein glycosyltransferase: LOC145579121 (145579121), LOC145579900 (145579900), LOC145610012 (145610012), LOC145611069 (145611069), LOC145635542 (145635542), LOC145635982 (145635982); dolichyl-diphosphooligosaccharide---protein glycosyltransferase subunit 1 (ribophorin I): LOC145584943 (145584943), LOC145591031 (145591031), LOC145595184 (145595184), LOC145614125 (145614125), LOC145640757 (145640757), LOC145641728 (145641728); dolichyl-diphosphooligosaccharide---protein glycosyltransferase subunit 2 (ribophorin II): LOC145585552 (145585552), LOC145613276 (145613276), LOC145638399 (145638399); dolichyl-diphosphooligosaccharide---protein glycosyltransferase subunit DDOST/WBP1: LOC145559476 (145559476), LOC145560219 (145560219), LOC145563483 (145563483), LOC145588115 (145588115), LOC145603123 (145603123), LOC145618981 (145618981); dolichyl-diphosphooligosaccharide---protein glycosyltransferase subunit MAGT1/TUSC3: LOC145611803 (145611803), LOC145635369 (145635369); transmembrane protein 258: LOC145578911 (145578911), LOC145612398 (145612398), LOC145634584 (145634584).
* GDP-mannose + Dolichyl phosphate => Dolichyl phosphate D-mannose. GDP-mannose + Dolichyl phosphate <=> GDP + Dolichyl phosphate D-mannose (R01009, EC 2.4.1.83). Catalysed by dolichol phosphate-mannose biosynthesis regulatory protein: LOC145567935 (145567935), LOC145580897 (145580897), LOC145599228 (145599228).
* Dolichyl diphosphate => Dolichyl phosphate. Dolichyl diphosphate + H2O <=> Dolichyl phosphate + Orthophosphate (R01004, EC 3.6.1.43). Catalysed by dolichyldiphosphatase: LOC145570502 (145570502).
